Protein translocation > chloroplast > inner envelope TIC translocation system > regulatory factor (Tic22)
Erigeron canadensis, MapMan bin assignment (PLAZA 5.0)

Identifier: 23.1.3.6
Parent bin: Protein translocation > chloroplast > inner envelope TIC translocation system

Genes assigned to this bin (2):
- ECA232G3804
- ECA238G4530
